Heparan sulfate biosynthesis in Hydatigera taeniaeformis

Class: Glycan metabolism. Proteins placed by automatic annotation (unreviewed entries).

Member: protein xylosyltransferase (EC 2.4.2.26). Genes: TTAC_LOCUS7203 (A0A0R3X1V3)
  L-seryl-[protein] + UDP-alpha-D-xylose = 3-O-(beta-D-xylosyl)-L-seryl-[protein] + UDP + H(+) [RHEA:50192]
Other members. Genes: TTAC_LOCUS6573 (A0A158RE41)
